Galactose metabolism in Burkholderia cenocepacia J2315

Class: Carbohydrate metabolism. Proteins placed by automatic annotation (unreviewed entries).

Member: UDP-glucose 4-epimerase (EC 5.1.3.2). Genes: galE (BCAL3117, B4ECD8), BCAM2033 (B4EN76)
  UDP-alpha-D-glucose = UDP-alpha-D-galactose [RHEA:22168]
